# Ubiquinone and other terpenoid-quinone biosynthesis - Flavobacterium arcticum
KEGG pathway fat00130
Organism: Flavobacterium arcticum (Prokaryotes > Bacteria > Bacteroidota > Flavobacterium)
Projected from a reference pathway through KEGG orthologs, so not all of it need apply to this organism.
Class: Metabolism > Metabolism of cofactors and vitamins

Menaquinone biosynthesis, chorismate (+ polyprenyl-PP) => menaquinol (module M00116, partly present):
Step 1: Chorismate <=> Isochorismate (R01717, EC 5.4.4.2). Catalysed by isochorismate synthase: DVK85_12655.
Step 2: Isochorismate => 2-Succinyl-5-enolpyruvyl-6-hydroxy-3-cyclohexene-1-carboxylate. Isochorismate + 2-Oxoglutarate <=> 2-Succinyl-5-enolpyruvyl-6-hydroxy-3-cyclohexene-1-carboxylate + CO2 (R08165, EC 2.2.1.9). Catalysed by 2-succinyl-5-enolpyruvyl-6-hydroxy-3-cyclohexene-1-carboxylate synthase: menD (DVK85_10765).
Step 3: 2-Succinyl-5-enolpyruvyl-6-hydroxy-3-cyclohexene-1-carboxylate => (1R,6R)-6-Hydroxy-2-succinylcyclohexa-2,4-diene-1-carboxylate. Reaction R08166. No gene is listed for this step.
Step 4: (1R,6R)-6-Hydroxy-2-succinylcyclohexa-2,4-diene-1-carboxylate => 2-Succinylbenzoate. Reaction R04031. No gene is listed for this step.
Step 5: 2-Succinylbenzoate => 2-Succinylbenzoyl-CoA. ATP + 2-Succinylbenzoate + CoA <=> AMP + Diphosphate + 2-Succinylbenzoyl-CoA (R04030, EC 6.2.1.26). Catalysed by o-succinylbenzoate---CoA ligase: DVK85_11620.
Step 6: 2-Succinylbenzoyl-CoA <=> 1,4-Dihydroxy-2-naphthoyl-CoA. 2-Succinylbenzoyl-CoA <=> 1,4-Dihydroxy-2-naphthoyl-CoA + H2O (R07263, EC 4.1.3.36). Catalysed by naphthoate synthase: DVK85_10740.
Step 7: 1,4-Dihydroxy-2-naphthoyl-CoA => 1,4-Dihydroxy-2-naphthoate. 1,4-Dihydroxy-2-naphthoyl-CoA + H2O <=> 1,4-Dihydroxy-2-naphthoate + CoA (R07262, EC 3.1.2.28). Catalysed by 1,4-dihydroxy-2-naphthoyl-CoA hydrolase: DVK85_12660.
Step 8: 1,4-Dihydroxy-2-naphthoate + all-trans-Polyprenyl diphosphate => Demethylmenaquinol. all-trans-Polyprenyl diphosphate + 1,4-Dihydroxy-2-naphthoate <=> Demethylmenaquinol + Diphosphate + CO2 (R10757, EC 2.5.1.74). Catalysed by 1,4-dihydroxy-2-naphthoate polyprenyltransferase: menA (DVK85_10725).
Step 9: Demethylmenaquinol => Menaquinol. Demethylmenaquinol + S-Adenosyl-L-methionine <=> Menaquinol + S-Adenosyl-L-homocysteine (R09736, EC 2.1.1.163). Catalysed by demethylmenaquinone methyltransferase / 2-methoxy-6-polyprenyl-1,4-benzoquinol methylase: DVK85_03430.

Further reactions:
  2-Methoxy-6-all-trans-polyprenyl-1,4-benzoquinol => 5-Methoxy-2-methyl-3-(all-trans-polyprenyl)benzene-1,4-diol. S-Adenosyl-L-methionine + 2-Methoxy-6-all-trans-polyprenyl-1,4-benzoquinol <=> S-Adenosyl-L-homocysteine + 5-Methoxy-2-methyl-3-(all-trans-polyprenyl)benzene-1,4-diol (R09737, EC 2.1.1.201). Catalysed by demethylmenaquinone methyltransferase / 2-methoxy-6-polyprenyl-1,4-benzoquinol methylase: DVK85_03430.
  3-(4-Hydroxyphenyl)pyruvate => Homogentisate. 3-(4-Hydroxyphenyl)pyruvate + Oxygen <=> Homogentisate + CO2 (R02521, EC 1.13.11.27). Catalysed by 4-hydroxyphenylpyruvate dioxygenase: hppD (DVK85_06850).
  4-Hydroxybenzoyl-CoA => 4-Hydroxybenzoate. 4-Hydroxybenzoyl-CoA + H2O <=> 4-Hydroxybenzoate + CoA (R01301, EC 3.1.2.23). Catalysed by 4-hydroxybenzoyl-CoA thioesterase: DVK85_10685.
  2-Polyprenyl-6-methoxy-1,4-benzoquinone + S-Adenosyl-L-methionine <=> 2-Polyprenyl-3-methyl-6-methoxy-1,4-benzoquinone + S-Adenosyl-L-homocysteine (R08774). Catalysed by demethylmenaquinone methyltransferase / 2-methoxy-6-polyprenyl-1,4-benzoquinol methylase: DVK85_03430.
